AMP biosynthesis via de novo pathway in Desulfosarcina widdelii

Class: Purine metabolism. Proteins placed by automatic annotation (unreviewed entries).

Sub-pathway: AMP from IMP
Step 1 of 2: adenylosuccinate synthase (EC 6.3.4.4). Genes: purA (DSCW_08380, A0A5K7Z1P4)
  IMP + L-aspartate + GTP = N(6)-(1,2-dicarboxyethyl)-AMP + GDP + phosphate + 2 H(+) [RHEA:15753]
Step 2 of 2: adenylosuccinate lyase (EC 4.3.2.2). Genes: purB (DSCW_33200, A0A5K7Z7R1)
  (2S)-2-[5-amino-1-(5-phospho-beta-D-ribosyl)imidazole-4-carboxamido]succinate = 5-amino-1-(5-phospho-beta-D-ribosyl)imidazole-4-carboxamide + fumarate [RHEA:23920]
  N(6)-(1,2-dicarboxyethyl)-AMP = fumarate + AMP [RHEA:16853]
